PH01004687G0080 targets
Phyllostachys heterocycla, PlantRegMap

Method: promoter scan with the factor's binding motif, no further support

Genes with the motif in their promoter (274):
PH01000029G2510, PH01000407G0210, PH01002245G0100, PH01000005G2540, PH01001445G0220, PH01000174G0730, PH01002527G0220, PH01000044G0420, PH01001866G0310, PH01003449G0120, PH01000859G0540, PH01001055G0590, PH01000416G0980, PH01000686G0040, PH01000095G0630, PH01001949G0420, PH01000080G0420, PH01000123G0940, PH01000948G0300, PH01148350G0010, PH01000986G0410, PH01000098G1390, PH01003207G0210, PH01001588G0110, PH01001004G0380,
PH01004640G0020, PH01000362G0390, PH01000826G0550, PH01000956G0230, PH01001623G0370, PH01000274G0410, PH01006104G0030, PH01003063G0270, PH01000000G5690, PH01000005G1190, PH01001191G0420, PH01000379G0990, PH01001726G0080, PH01000012G2690, PH01001083G0380, PH01000396G0610, PH01000003G4180, PH01003143G0160, PH01000327G0410, PH01000015G1290, PH01002577G0080, PH01000272G0290, PH01000222G0920, PH01003662G0180, PH01000790G0070,
PH01000754G0430, PH01002571G0200, PH01000571G0020, PH01002537G0190, PH01000105G1640, PH01000837G0350, PH01000014G1430, PH01000129G1380, PH01000978G0590, PH01000623G0580, PH01000705G0620, PH01000186G0190, PH01001787G0080, PH01001989G0010, PH01000947G0050, PH01000032G1420, PH01018398G0010, PH01000221G0410, PH01000272G0510, PH01000065G1160, PH01000945G0040, PH01000908G0430, PH01000299G0470, PH01003871G0070, PH01005083G0060,
PH01000228G0180, PH01003330G0100, PH01000097G0840, PH01000323G0270, PH01000699G0610, PH01000812G0450, PH01000166G1280, PH01000076G1050, PH01001546G0300, PH01000339G1090, PH01006486G0060, PH01000000G2190, PH01000356G1130, PH01000224G0300, PH01000251G0130, PH01002091G0360, PH01000475G0360, PH01000820G0620, PH01002320G0310, PH01000721G0520, PH01000090G1460, PH01000708G0590, PH01004748G0100, PH01004078G0110, PH01001360G0530,
PH01002396G0270, PH01000578G0490, PH01001155G0170, PH01003063G0020, PH01001392G0010, PH01004315G0080, PH01001110G0200, PH01000029G0960, PH01001337G0400, PH01000581G0670, PH01004959G0060, PH01005861G0020, PH01003770G0040, PH01000215G1140, PH01001195G0300, PH01002368G0210, PH01000737G0190, PH01000401G0560, PH01004366G0020, PH01000055G1140, PH01000013G2740, PH01003937G0050, PH01002236G0110, PH01001300G0270, PH01000668G0350,
PH01003173G0010, PH01002623G0150, PH01000171G1030, PH01001606G0050, PH01001917G0280, PH01000013G1310, PH01001642G0300, PH01000191G1400, PH01001748G0240, PH01000088G0650, PH01000581G0780, PH01001094G0250, PH01001714G0070, PH01000117G0080, PH01000374G0830, PH01001051G0580, PH01002584G0060, PH01001425G0470, PH01000244G0960, PH01000062G1980, PH01001487G0410, PH01003163G0210, PH01000848G0480, PH01002849G0250, PH01000029G2160,
PH01000145G1450, PH01000014G0340, PH01000966G0570, PH01000210G1280, PH01000112G0370, PH01002931G0250, PH01001159G0310, PH01000015G0410, PH01000341G0180, PH01004518G0080, PH01000109G1480, PH01000933G0460, PH01000883G0120, PH01006234G0010, PH01005976G0040, PH01004023G0120, PH01000544G0490, PH01001601G0090, PH01000024G0850, PH01001658G0400, PH01002362G0220, PH01003258G0170, PH01001904G0170, PH01001068G0560, PH01000015G2160,
PH01004907G0020, PH01000106G0520, PH01001208G0220, PH01000957G0620, PH01002396G0310, PH01000715G0410, PH01004843G0080, PH01002647G0240, PH01001991G0380, PH01000040G1760, PH01003355G0250, PH01003908G0140, PH01000352G0070, PH01000823G0660, PH01000062G0010, PH01000888G0570, PH01000968G0550, PH01001637G0220, PH01000220G0050, PH01001588G0430, PH01001030G0470, PH01000067G1370, PH01000005G3620, PH01001135G0150, PH01003048G0090,
PH01002890G0170, PH01002002G0290, PH01079158G0010, PH01001580G0280, PH01000306G1180, PH01001258G0160, PH01005657G0050, PH01001126G0560, PH01000566G0290, PH01007061G0020, PH01001658G0120, PH01000100G0180, PH01000332G0150, PH01004254G0090, PH01003857G0150, PH01002584G0010, PH01001557G0320, PH01000150G1290, PH01000459G0310, PH01000011G2100, PH01000097G0900, PH01001781G0230, PH01000938G0190, PH01004142G0080, PH01003374G0210,
PH01000295G0080, PH01000043G0370, PH01000021G1500, PH01000718G0250, PH01000003G0870, PH01000084G1030, PH01000006G1010, PH01000951G0430, PH01000237G0050, PH01000010G1120, PH01003328G0010, PH01002110G0080, PH01003195G0140, PH01001261G0230, PH01004123G0010, PH01002645G0160, PH01001261G0140, PH01000122G1280, PH01000853G0020, PH01001928G0330, PH01000793G0190, PH01002335G0310, PH01001214G0370, PH01002028G0390, PH01000759G0160,
PH01001519G0150, PH01000460G0550, PH01002685G0020, PH01001608G0180, PH01003340G0250, PH01003137G0180, PH01002194G0180, PH01001069G0370, PH01001603G0450, PH01002436G0170, PH01003966G0100, PH01000071G0560, PH01000923G0230, PH01000359G0660, PH01000801G0240, PH01000674G0170, PH01002657G0310, PH01000371G0550, PH01000359G0820, PH01001998G0070, PH01000020G1010, PH01000019G1850, PH01000087G1310, PH01001080G0390
